Pyridoxal phosphate biosynthesis in Cycloclasticus zancles 78-ME

Genome GCF_000442595.1 (Gammaproteobacteria); 3 of 8 orthologous groups present.

- dxs, Deoxyxylulose-5-phosphate synthase (COG1154; EC 2.2.1.7): CYCME_RS05045 (WP_041932904.1, 623 aa)
- pdxA, 4-hydroxy-L-threonine phosphate dehydrogenase PdxA (COG1995; EC 1.1.1.262): CYCME_RS03405 (WP_236886367.1, 333 aa), CYCME_RS12405 (WP_020933214.1, 325 aa)
- pdxJ, Pyridoxine 5'-phosphate synthase PdxJ (COG0854; EC 2.6.99.2): CYCME_RS07365 (WP_020932664.1, 246 aa)
Not found in this genome: PdxB (COG1052), pdxK (COG2240), pdxH (COG0259), SNZ1 (COG0214), SNZ2 (COG0311)
